EMBL GEMs Amycolatopsis benzoatilytica AK 16 65: Glyoxylate and dicarboxylate metabolism
Organism: Amycolatopsis benzoatilytica AK 16 65
3 reactions and 5 genes.
The model file names no subsystems; reactions are grouped by the subsystem or pathway that their identifiers have in BiGG, VMH, KEGG or MetaCyc, so a group may be only a fragment of its pathway.

1. Glycolate oxidase (GLYCTO1), EC 1.1.3.15
   Glycolate + O2 -> Glyoxylate + Hydrogen peroxide  (cytosol)
   Genes: WP_020663918.1 or WP_020665069.1

2. Glyoxylate oxidase (GLXO1)
   Glyoxylate + H2O + NAD+ -> 2 H+ + NADH + Oxalate  (cytosol)
   Genes: WP_020661620.1 or WP_020664707.1

3. Glycine oxidase (GLYO1), EC 1.4.3.19, 1.4.3.3
   Glycine + H2O + O2 -> Glyoxylate + Hydrogen peroxide + Ammonium  (cytosol)
   Genes: WP_020658765.1